5-phospho-alpha-D-ribose 1-diphosphate biosynthesis in Berryella wangjianweii

Class: Metabolic intermediate biosynthesis. Proteins placed by automatic annotation (unreviewed entries).

Sub-pathway: 5-phospho-alpha-D-ribose 1-diphosphate from D-ribose 5-phosphate (route I)
Step 1 of 1: ribose-phosphate diphosphokinase (EC 2.7.6.1). Genes: prs (HLV38_06450, A0A6M8J8H3)
  D-ribose 5-phosphate + ATP = 5-phospho-alpha-D-ribose 1-diphosphate + AMP + H(+) [RHEA:15609]
